Histidine metabolism - Comamonas endophytica
KEGG pathway cenp00340
Organism: Comamonas endophytica (Prokaryotes > Bacteria > Betaproteobacteria > Comamonas)
Projected from a reference pathway through KEGG orthologs, so not all of it need apply to this organism.
Class: Metabolism > Amino acid metabolism

Histidine biosynthesis, PRPP => histidine (module M00026, complete in this genome):
1. 5-Phospho-alpha-D-ribose 1-diphosphate <=> 1-(5-Phospho-D-ribosyl)-ATP. 1-(5-Phospho-D-ribosyl)-ATP + Diphosphate <=> ATP + 5-Phospho-alpha-D-ribose 1-diphosphate (R01071, EC 2.4.2.17). Catalysed by ATP phosphoribosyltransferase: hisG (M9799_05520); ATP phosphoribosyltransferase regulatory subunit: M9799_03320.
2. 1-(5-Phospho-D-ribosyl)-ATP => Phosphoribosyl-AMP. 1-(5-Phospho-D-ribosyl)-ATP + H2O <=> Phosphoribosyl-AMP + Diphosphate (R04035, EC 3.6.1.31). Catalysed by phosphoribosyl-ATP pyrophosphohydrolase: M9799_05460.
3. Phosphoribosyl-AMP => 5-(5-Phospho-D-ribosylaminoformimino)-1-(5-phosphoribosyl)-imidazole-4-carboxamide. Phosphoribosyl-AMP + H2O <=> 5-(5-Phospho-D-ribosylaminoformimino)-1-(5-phosphoribosyl)-imidazole-4-carboxamide (R04037, EC 3.5.4.19). Catalysed by phosphoribosyl-AMP cyclohydrolase: hisI (M9799_05465).
4. 5-(5-Phospho-D-ribosylaminoformimino)-1-(5-phosphoribosyl)-imidazole-4-carboxamide <=> N-(5'-Phospho-D-1'-ribulosylformimino)-5-amino-1-(5''-phospho-D-ribosyl)-4-imidazolecarboxamide (R04640, EC 5.3.1.16). Catalysed by phosphoribosylformimino-5-aminoimidazole carboxamide ribotide isomerase: hisA (M9799_05485).
5. N-(5'-Phospho-D-1'-ribulosylformimino)-5-amino-1-(5''-phospho-D-ribosyl)-4-imidazolecarboxamide => D-erythro-1-(Imidazol-4-yl)glycerol 3-phosphate. N-(5'-Phospho-D-1'-ribulosylformimino)-5-amino-1-(5''-phospho-D-ribosyl)-4-imidazolecarboxamide + L-Glutamine <=> D-erythro-1-(Imidazol-4-yl)glycerol 3-phosphate + 1-(5'-Phosphoribosyl)-5-amino-4-imidazolecarboxamide + L-Glutamate (R04558, EC 4.3.2.10). Catalysed by imidazole glycerol-phosphate synthase subunit HisF: hisF (M9799_05470); imidazole glycerol-phosphate synthase subunit HisH: hisH (M9799_05490).
6. D-erythro-1-(Imidazol-4-yl)glycerol 3-phosphate => 3-(Imidazol-4-yl)-2-oxopropyl phosphate. D-erythro-1-(Imidazol-4-yl)glycerol 3-phosphate <=> 3-(Imidazol-4-yl)-2-oxopropyl phosphate + H2O (R03457, EC 4.2.1.19). Catalysed by imidazoleglycerol-phosphate dehydratase: hisB (M9799_05495).
7. 3-(Imidazol-4-yl)-2-oxopropyl phosphate <=> L-Histidinol phosphate. L-Histidinol phosphate + 2-Oxoglutarate <=> 3-(Imidazol-4-yl)-2-oxopropyl phosphate + L-Glutamate (R03243, EC 2.6.1.9). Catalysed by histidinol-phosphate aminotransferase: M9799_01980, M9799_05500.
8. L-Histidinol phosphate => L-Histidinol. Reaction R03013. No gene is listed for this step.
9. L-Histidinol => L-Histidinal. L-Histidinol + NAD+ <=> L-Histidinal + NADH + H+ (R03012, EC 1.1.1.23). Catalysed by histidinol dehydrogenase: hisD (M9799_05515).
10. L-Histidinal => L-Histidine. L-Histidinal + H2O + NAD+ <=> L-Histidine + NADH + H+ (R01163, EC 1.1.1.23). Catalysed by histidinol dehydrogenase: hisD.

Histidine degradation, histidine => N-formiminoglutamate => glutamate (module M00045, partly present):
1. L-Histidine => Urocanate. L-Histidine <=> Urocanate + Ammonia (R01168, EC 4.3.1.3). Catalysed by histidine ammonia-lyase: hutH (M9799_02365).
2. Urocanate => 4-Imidazolone-5-propanoate. 4-Imidazolone-5-propanoate <=> Urocanate + H2O (R02914, EC 4.2.1.49). Catalysed by urocanate hydratase: M9799_02370.
3. 4-Imidazolone-5-propanoate => N-Formimino-L-glutamate. 4-Imidazolone-5-propanoate + H2O <=> N-Formimino-L-glutamate (R02288, EC 3.5.2.7). Catalysed by imidazolonepropionase: hutI (M9799_02375).
4. N-Formimino-L-glutamate => N-Formyl-L-glutamate. N-Formimino-L-glutamate + H2O <=> N-Formyl-L-glutamate + Ammonia (R02286, EC 3.5.3.13). Catalysed by formimidoylglutamate deiminase: M9799_02380.
5. N-Formyl-L-glutamate => L-Glutamate. Reaction R00525. No gene is listed for this step.

Further reactions:
L-Histidine => Hercynine. L-Histidine + 3 S-Adenosyl-L-methionine + H+ <=> Hercynine + 3 S-Adenosyl-L-homocysteine (R01169, EC 2.1.1.44). Catalysed by L-histidine Nalpha-methyltransferase: egtD (M9799_02295).

Modules complete in this genome:
Histidine biosynthesis, PRPP => histidine (M00026)
